NAD biosynthesis in Porphyromonas gingivalis W83

Genome GCF_000007585.1 (Bacteroidota); 7 of 9 orthologous groups present.

- NadB, Aspartate oxidase (COG0029; EC 1.4.3.16): PG_RS06930 (WP_010956345.1, 518 aa)
- NadA, Quinolinate synthase (COG0379; EC 2.5.1.72): PG_RS06940 (WP_005874622.1, 308 aa)
- NadC, Nicotinate-nucleotide pyrophosphorylase (COG0157; EC 2.4.2.19): PG_RS06935 (WP_005874560.1, 280 aa)
- PncB, Nicotinate phosphoribosyltransferase (COG1488; EC 6.3.4.21): PG_RS00260 (WP_004583719.1, 394 aa)
- NadD, Nicotinate mononucleotide adenylyltransferase (COG1057; EC 2.7.7.18): PG_RS00265 (WP_005873972.1, 197 aa)
- NadE, NAD+ synthase (COG0171; EC 6.3.1.5): PG_RS02350 (WP_010956057.1, 647 aa)
- PncC, Nicotinamide mononucleotide deamidase (COG1546; EC 3.5.1.42): PG_RS07590 (WP_005874495.1, 160 aa)
Not found in this genome: NadR (COG1056), NadR3 (COG3172)
